One subsystem of 16bestgem Heterosigma akashiwo, a genome-scale metabolic model of Heterosigma akashiwo: 3 reactions and 5 genes.

reaction | equation | compartment | EC | gene rule | PMID
ergosterol:NADP+ D24(241)-oxidoreductase | ergosta-5,7,22,24(28)-tetraen-3β-ol + NADPH + H+ -> ergosterol + NADP+ | cytosol | - | H_akashiwo_Contig2208_11_1 | -
S-Adenosyl-L-methionine:zymosterol C-methyltransferase | S-adenosyl-L-methionine + zymosterol -> H+ + S-adenosyl-L-homocysteine + fecosterol | cytosol | - | (H_akashiwo_Contig184_6_1 and H_akashiwo_Contig99_16_1) or (H_akashiwo_Contig70_12_1) or (H_akashiwo_Contig70_12_1 and H_akashiwo_Contig184_6_1 and H_akashiwo_Contig99_16_1) | -
C-5 sterol desaturase | episterol + dioxygen + 2 a ferrocytochrome b5 + 2 H+ -> ergosta-5,7,24(28)-trien-3β-ol + 2 H2O + 2 a ferricytochrome b5 | cytosol | - | H_akashiwo_Contig2558_7_1 | -

Subsystem: ergosterol biosynthesis I